# RNA biosynthesis > transcriptional regulation > transcription factor (ARR-B)

Organism: Oryza alta
Source: MapMan bin assignment (PLAZA 5.0)

Genes assigned to this bin (15):
GWHGAZTO001266, GWHGAZTO006498, GWHGAZTO016847, GWHGAZTO021250, GWHGAZTO022857, GWHGAZTO034683, GWHGAZTO034684, GWHGAZTO034686, GWHGAZTO037224, GWHGAZTO039832, GWHGAZTO058825, GWHGAZTO068597, GWHGAZTO072856, GWHGAZTO086074, GWHGAZTO088595

Identifier: 15.5.23
Parent bin: RNA biosynthesis > transcriptional regulation
